A KEGG organism pathway
Organism: Priestia flexa (Prokaryotes > Bacteria > Bacilli > Priestia)
Genes are placed on KEGG's reference pathway by orthology. The organism may not use every step.

## Reaction sequence 1
1) Oxaloacetate + Acetyl-CoA <=> Citrate. Citrate + CoA <=> Acetyl-CoA + H2O + Oxaloacetate (R00351, EC 2.3.3.1). Catalysed by citrate synthase: BC359_09305, BC359_18665, BC359_03885.
2) Citrate <=> Isocitrate. Citrate <=> cis-Aconitate + H2O (R01325, EC 4.2.1.3). Catalysed by aconitate hydratase: BC359_11720. Then: Isocitrate <=> cis-Aconitate + H2O (R01900, EC 4.2.1.3). Catalysed by aconitate hydratase: BC359_11720. Alternatively: Citrate <=> Isocitrate (R01324, EC 4.2.1.3). Catalysed by aconitate hydratase: BC359_11720.
3) Isocitrate => 2-Oxoglutarate. Isocitrate + NADP+ <=> Oxalosuccinate + NADPH + H+ (R01899, EC 1.1.1.42). Catalysed by isocitrate dehydrogenase: BC359_03890. Then: Oxalosuccinate <=> 2-Oxoglutarate + CO2 (R00268, EC 1.1.1.42). Catalysed by isocitrate dehydrogenase: BC359_03890. Alternatively: Isocitrate + NADP+ <=> 2-Oxoglutarate + CO2 + NADPH + H+ (R00267, EC 1.1.1.42). Catalysed by isocitrate dehydrogenase: BC359_03890.

## Reaction sequence 2
1) Pyruvate + Thiamin diphosphate => 2-(alpha-Hydroxyethyl)thiamine diphosphate. Pyruvate + Thiamin diphosphate <=> 2-(alpha-Hydroxyethyl)thiamine diphosphate + CO2 (R00014, EC 1.2.4.1). Catalysed by pyruvate dehydrogenase E1 component subunit alpha: BC359_14295; pyruvate dehydrogenase E1 component subunit beta: BC359_14290.
2) 2-(alpha-Hydroxyethyl)thiamine diphosphate + Enzyme N6-(lipoyl)lysine <=> [Dihydrolipoyllysine-residue acetyltransferase] S-acetyldihydrolipoyllysine + Thiamin diphosphate (R03270, EC 1.2.4.1). Catalysed by pyruvate dehydrogenase E1 component subunit alpha: BC359_14295; pyruvate dehydrogenase E1 component subunit beta: BC359_14290.
3) [Dihydrolipoyllysine-residue acetyltransferase] S-acetyldihydrolipoyllysine <=> Acetyl-CoA + Enzyme N6-(dihydrolipoyl)lysine. Acetyl-CoA + Enzyme N6-(dihydrolipoyl)lysine <=> CoA + [Dihydrolipoyllysine-residue acetyltransferase] S-acetyldihydrolipoyllysine (R02569, EC 2.3.1.12). Catalysed by pyruvate dehydrogenase E2 component (dihydrolipoyllysine-residue acetyltransferase): BC359_14285.
* Alternative to steps 1-3: Pyruvate => Acetyl-CoA. Pyruvate + CoA + NAD+ <=> Acetyl-CoA + CO2 + NADH + H+ (R00209, EC 1.2.1.104). Catalysed by pyruvate dehydrogenase E1 component subunit alpha: BC359_14295; pyruvate dehydrogenase E1 component subunit beta: BC359_14290; dihydrolipoyl dehydrogenase: BC359_14280; pyruvate dehydrogenase E2 component (dihydrolipoyllysine-residue acetyltransferase): BC359_14285. Alternatively: 2 Reduced ferredoxin + Acetyl-CoA + CO2 + 2 H+ <=> 2 Oxidized ferredoxin + Pyruvate + CoA (R01196, EC 1.2.7.11). Catalysed by 2-oxoglutarate/2-oxoacid ferredoxin oxidoreductase subunit alpha: BC359_07210; 2-oxoglutarate/2-oxoacid ferredoxin oxidoreductase subunit beta: BC359_07215.
4) Enzyme N6-(dihydrolipoyl)lysine <=> Enzyme N6-(lipoyl)lysine. Enzyme N6-(dihydrolipoyl)lysine + NAD+ <=> Enzyme N6-(lipoyl)lysine + NADH + H+ (R07618, EC 1.8.1.4). Catalysed by dihydrolipoyl dehydrogenase: BC359_14280.

## Reaction sequence 3
1) Acetyl-CoA + Oxaloacetate <=> Citrate. Reaction R00351 (BC359_09305, BC359_18665, BC359_03885), as in step 1 of reaction sequence 1.
2) Citrate <=> Isocitrate. Reaction R01325 (BC359_11720), as in step 2 of reaction sequence 1. Then: Reaction R01900 (BC359_11720), as in step 2 of reaction sequence 1. Alternatively: Reaction R01324 (BC359_11720), as in step 2 of reaction sequence 1.
3) Isocitrate => 2-Oxoglutarate. Reaction R01899 (BC359_03890), as in step 3 of reaction sequence 1. Then: Reaction R00268 (BC359_03890), as in step 3 of reaction sequence 1. Alternatively: Reaction R00267 (BC359_03890), as in step 3 of reaction sequence 1.
4) 2-Oxoglutarate + Enzyme N6-(lipoyl)lysine => [Dihydrolipoyllysine-residue succinyltransferase] S-succinyldihydrolipoyllysine. 2-Oxoglutarate + Thiamin diphosphate <=> 3-Carboxy-1-hydroxypropyl-ThPP + CO2 (R00621, EC 1.2.4.2). Catalysed by 2-oxoglutarate dehydrogenase E1 component: BC359_10035. Then: 3-Carboxy-1-hydroxypropyl-ThPP + Enzyme N6-(lipoyl)lysine <=> [Dihydrolipoyllysine-residue succinyltransferase] S-succinyldihydrolipoyllysine + Thiamin diphosphate (R03316, EC 1.2.4.2). Catalysed by 2-oxoglutarate dehydrogenase E1 component: BC359_10035. Alternatively: 2-Oxoglutarate + Enzyme N6-(lipoyl)lysine <=> [Dihydrolipoyllysine-residue succinyltransferase] S-succinyldihydrolipoyllysine + CO2 (R01700, EC 1.2.4.2). Catalysed by 2-oxoglutarate dehydrogenase E1 component: BC359_10035.
5) [Dihydrolipoyllysine-residue succinyltransferase] S-succinyldihydrolipoyllysine <=> Succinyl-CoA + Enzyme N6-(dihydrolipoyl)lysine. Succinyl-CoA + Enzyme N6-(dihydrolipoyl)lysine <=> CoA + [Dihydrolipoyllysine-residue succinyltransferase] S-succinyldihydrolipoyllysine (R02570, EC 2.3.1.61). Catalysed by 2-oxoglutarate dehydrogenase E2 component (dihydrolipoamide succinyltransferase): BC359_10040.
6) Enzyme N6-(dihydrolipoyl)lysine <=> Enzyme N6-(lipoyl)lysine. Reaction R07618 (BC359_14280), as in step 4 of reaction sequence 2.
* Alternative to steps 4-5: 2-Oxoglutarate <=> Succinyl-CoA. 2 Reduced ferredoxin + Succinyl-CoA + CO2 + 2 H+ <=> 2 Oxidized ferredoxin + 2-Oxoglutarate + CoA (R01197, EC 1.2.7.11, 1.2.7.3). Catalysed by 2-oxoglutarate/2-oxoacid ferredoxin oxidoreductase subunit alpha: BC359_07210; 2-oxoglutarate/2-oxoacid ferredoxin oxidoreductase subunit beta: BC359_07215.
7) Succinyl-CoA <=> Succinate. ATP + Succinate + CoA <=> ADP + Orthophosphate + Succinyl-CoA (R00405, EC 6.2.1.5). Catalysed by succinyl-CoA synthetase alpha subunit: BC359_06730; succinyl-CoA synthetase beta subunit: BC359_06725.
8) Succinate <=> Fumarate. Quinone + Succinate <=> Hydroquinone + Fumarate (R02164, EC 1.3.5.1). Catalysed by succinate dehydrogenase flavoprotein subunit: BC359_04115; succinate dehydrogenase cytochrome b subunit: BC359_04110.
9) Fumarate <=> (S)-Malate. (S)-Malate <=> Fumarate + H2O (R01082, EC 4.2.1.2). Catalysed by fumarate hydratase, class I: BC359_19015.
10) (S)-Malate => Oxaloacetate. (S)-Malate + NAD+ <=> Oxaloacetate + NADH + H+ (R00342, EC 1.1.1.37). Catalysed by malate dehydrogenase: BC359_03895. Alternatively: (S)-Malate + Quinone <=> Oxaloacetate + Hydroquinone (R00361, EC 1.1.5.4). Catalysed by malate dehydrogenase (quinone): BC359_11060.

## Further reactions
* Oxaloacetate => Phosphoenolpyruvate. ATP + Oxaloacetate <=> ADP + Phosphoenolpyruvate + CO2 (R00341, EC 4.1.1.49). Catalysed by phosphoenolpyruvate carboxykinase (ATP): BC359_03430.
* Pyruvate => Oxaloacetate. ATP + Pyruvate + HCO3- <=> ADP + Orthophosphate + Oxaloacetate (R00344, EC 6.4.1.1). Catalysed by pyruvate carboxylase: BC359_14180.

Name of this pathway: Citrate cycle (TCA cycle) - Priestia flexa
KEGG pathway bfx00020
Class: Metabolism > Carbohydrate metabolism

## Modules complete in this genome
* Citrate cycle, first carbon oxidation, oxaloacetate => 2-oxoglutarate (M00010)
* Gluconeogenesis, oxaloacetate => fructose-6P (M00003)
* Pyruvate oxidation, pyruvate => acetyl-CoA (M00307)
